Ergothioneine biosynthesis in Actinomycetospora cinnamomea

Class: Amino-acid biosynthesis. Proteins placed by automatic annotation (unreviewed entries).

Member: glutamate--cysteine ligase (EC 6.3.2.2). Genes: egtA (C8D89_10362, A0A2U1FHS3)
  L-cysteine + L-glutamate + ATP = gamma-L-glutamyl-L-cysteine + ADP + phosphate + H(+) [RHEA:13285]
Member: gamma-glutamyl hercynylcysteine S-oxide synthase (EC 1.14.99.50). Genes: egtB (C8D89_10361, A0A2U1FHV0)
  gamma-L-glutamyl-L-cysteine + hercynine + O2 = gamma-L-glutamyl-hercynylcysteine S-oxide + H2O [RHEA:42672]
Member: gamma-glutamyl hercynylcysteine S-oxide hydrolase (EC 3.5.1.118). Genes: egtC (C8D89_10360, A0A2U1FIC4)
  gamma-L-glutamyl-hercynylcysteine S-oxide + H2O = S-(hercyn-2-yl)-L-cysteine S-oxide + L-glutamate [RHEA:42684]
